1-deoxy-D-xylulose 5-phosphate biosynthesis in Candidatus Accumulibacter adjunctus

Class: Metabolic intermediate biosynthesis. Proteins placed by automatic annotation (unreviewed entries).

Sub-pathway: 1-deoxy-D-xylulose 5-phosphate from D-glyceraldehyde 3-phosphate and pyruvate
Step 1 of 1: 1-deoxy-D-xylulose-5-phosphate synthase (EC 2.2.1.7). Genes: dxs (AW08_01475, A0A011NUI8)
  D-glyceraldehyde 3-phosphate + pyruvate + H(+) = 1-deoxy-D-xylulose 5-phosphate + CO2 [RHEA:12605]
